# Protein biosynthesis > ribosome biogenesis > small ribosomal subunit (SSU) > SSU proteome > component RACK1

Organism: Beta vulgaris subsp. vulgaris
Source: MapMan bin assignment (MapMan store resource 534)

Genes assigned to this bin (1):
- bv5_111970_uggh

Identifier: 17.1.3.1.33
Parent bin: Protein biosynthesis > ribosome biogenesis > small ribosomal subunit (SSU) > SSU proteome
